UDP-alpha-D-xylose biosynthesis in Trichinella papuae

Class: Nucleotide-sugar biosynthesis. Proteins placed by automatic annotation (unreviewed entries).

Sub-pathway: UDP-alpha-D-xylose from UDP-alpha-D-glucuronate
Step 1 of 1: UDP-glucuronate decarboxylase (EC 4.1.1.35). Genes: UXS1 (T10_7846, A0A0V1M8R4), UXS1 (T10_3206, A0A0V1N371)
  UDP-alpha-D-glucuronate + H(+) = UDP-alpha-D-xylose + CO2 [RHEA:23916]
